EMBL GEMs Hymenobacter psychrotolerans DSM 18569: Glyoxylate and dicarboxylate metabolism
Organism: Hymenobacter psychrotolerans DSM 18569
4 reactions and 5 genes.
The model file names no subsystems; reactions are grouped by the subsystem or pathway that their identifiers have in BiGG, VMH, KEGG or MetaCyc, so a group may be only a fragment of its pathway.

- Formate [cytosol] + 2 Ferricytochrome c6 [periplasm] => CO2 [cytosol] + H+ [cytosol] + 2 Ferrocytochrome c6 [periplasm]. Formate Dehydrogenase (ferrocytochrome c6) (periplasm), encoded by WP_084549022.1.
- Glycolate + O2 => Glyoxylate + Hydrogen peroxide in the cytosol. Glycolate oxidase (EC 1.1.3.15), encoded by WP_073287258.1.
- Glyoxylate + H2O + Nicotinamide adenine dinucleotide => 2 H+ + Nicotinamide adenine dinucleotide - reduced + Oxalate in the cytosol. Glyoxylate oxidase, encoded by WP_073286938.1 or WP_073288631.1.
- Glycine + H2O + O2 => Glyoxylate + Hydrogen peroxide + Ammonium in the cytosol. Glycine oxidase (EC 1.4.3.19, 1.4.3.3), encoded by WP_073284961.1.

Genes: WP_084549022.1, WP_073286938.1, WP_073288631.1, WP_073287258.1, WP_073284961.1